1,4-dihydroxy-2-naphthoate biosynthesis in Martelella radicis

Class: Quinol/quinone metabolism. Proteins placed by automatic annotation (unreviewed entries).

Other members. Genes: GGR30_000255 (A0A7W6KFY1)
